GA12 biosynthesis

Organism: Ricinus communis
Source: CastorbeanCyc enzyme list, placed on PMN pathways by enzyme name (computationally predicted pathway/genome database)

Identifier: PWY-5034
Synonyms: gibberellin A12 biosynthesis
Pathway class: Gibberellin and Gibberellin Precursor Biosynthesis
Part of: superpathway of gibberellin GA12 biosynthesis
Linked pathways: gibberellin A12 -> gibberellin biosynthesis I (non C-3, non C-13 hydroxylation) -> gibberellin biosynthesis II (early C-3 hydroxylation) -> gibberellin biosynthesis III (early C-13 hydroxylation); ent-kaurene -> ent-kaurene biosynthesis I
Evidence in the reference record: experimental
References: PMID 12805613

Summary (from the reference record of this pathway):
General information: The conversion of ent-kaurene into GA12 is the second step in the gibberellin biosynthesis pathway. In higher plants, this process occurs in the endoplasmic reticulum. This conversion requires six oxidation steps performed by two multifunctional enzymes: ent-kaurene oxidase, a membrane-associated cytochrome P450 monooxygenase and ent-kaurenoic acid oxidase another P450. The former catalyzes the sequential oxidation of the C-19 methyl group of ent-kaurene via the alcohol and the aldehyde to the carboxylic acid ent-kaurenoic acid; the latter catalyzes the triple oxidation of ent-kaurenoic acid first on C-7, then on C-6 (this step involves the contraction of ring B from six C atoms to five, thereby transforming the ent-kaurane carbon skeleton to the ent-gibberellane structure) and C-7 again to form GA12. GA12 is a branch point gibberellin in higher plants, further undergoing various oxidations and cyclizations to form the whole spectrum of gibberellins.

Reactions in order:
1. H+ + ent-kaurene + dioxygen + NADPH => H2O + NADP+ + ent-kaurenol (EC 1.14.13.78; 1.14.13.78-RXN)
   enzyme: ent-kaur-16-ene oxidase, encoded by 30170.T000354
2. ent-kaurenol + NADPH + H+ + dioxygen => ent-kaurenal + NADP+ + 2 H2O (EC 1.14.13.78; RXN-5242)
   enzyme: ent-kaurenol 19-dehydrogenase, encoded by 30170.T000354
3. ent-kaurenal + NADPH + dioxygen => ent-kaur-16-en-19-oate + NADP+ + H2O (EC 1.14.13.78; RXN-7580)
   enzyme: ent-kaurenal 19-hydroxylase, encoded by 30170.T000354
4. H+ + ent-kaur-16-en-19-oate + dioxygen + NADPH => ent-7α-hydroxykaur-16-en-19-oate + H2O + NADP+ (EC 1.14.13.79; 1.14.13.79-RXN)
   enzyme: ent-kaurenoate monooxygenase, encoded by 29709.T000064, 29863.T000049
5. ent-7α-hydroxykaur-16-en-19-oate + NADPH + H+ + dioxygen => gibberellin A12-aldehyde + NADP+ + 2 H2O (EC 1.14.13.79; RXN1F-160)
   no enzyme is linked to this step in the database
6. gibberellin A12-aldehyde + NADPH + dioxygen => gibberellin A12 + NADP+ + H2O (EC 1.14.13.79; RXN1F-161)
   enzyme: GA12-aldehyde monooxygenase, encoded by 29709.T000064, 29863.T000049

Genes (3): 30170.T000354, 29709.T000064, 29863.T000049
